MapMan bin: Protein translocation > endoplasmic reticulum > co-translational insertion system > Sec61 subcomplex > subunit alpha
Species: Prasinoderma coloniale
Database: MapMan bin assignment (PLAZA 5.0)
Identifier: 23.3.1.3.1
Parent bin: Protein translocation > endoplasmic reticulum > co-translational insertion system > Sec61 subcomplex

Genes assigned to this bin (1):
- PRCOL_00002677
